Transport in Rickettsia helvetica C9P9
Subsystem of EMBL GEMs Rickettsia helvetica C9P9, a genome-scale metabolic model of Rickettsia helvetica C9P9. It holds 48 reactions and 6 genes.
The model file names no subsystems; reactions are grouped by the subsystem or pathway that their identifiers have in BiGG, VMH, KEGG or MetaCyc, so a group may be only a fragment of its pathway.

1. 4 aminobenzoate extracellular to cytosol
   4-Aminobenzoate [extracellular space] <-> 4-Aminobenzoate [cytosol]

2. AMP transport inout via proton symport
   AMP [extracellular space] + H+ [extracellular space] <-> AMP [cytosol] + H+ [cytosol]

3. L asparagine reversible transport via proton symport
   L-Asparagine [extracellular space] + H+ [extracellular space] <-> L-Asparagine [cytosol] + H+ [cytosol]

4. Citrate transport in via Mn complex
   Citrate [extracellular space] + H+ [extracellular space] + Mn2+ [extracellular space] -> Citrate [cytosol] + H+ [cytosol] + Mn2+ [cytosol]

5. Chloride transport via proton antiport (2:1) (periplasm)
   H+ [cytosol] + 2 Chloride [extracellular space] <-> 2 Chloride [cytosol] + H+ [extracellular space]

6. CMP transport inout via proton symport
   CMP [extracellular space] + H+ [extracellular space] <-> CMP [cytosol] + H+ [cytosol]

7. COAt
   CoA [extracellular space] <-> CoA [cytosol]

8. Cobalt (Co+2) transport via diffusion (extracellular to cytoplasm)
   Co2+ [cytosol] <-> Co2+ [extracellular space]

9. Copper transport via ABC system, EC 3.6.3.4
   ATP [cytosol] + H2O [cytosol] + Cu2+ [extracellular space] -> ADP [cytosol] + Cu2+ [cytosol] + H+ [cytosol] + Phosphate [cytosol]

10. Cys Gly transport in via symport
   Cys-Gly [extracellular space] + H+ [extracellular space] -> Cys-Gly [cytosol] + H+ [cytosol]

11. Dodecanoate transport via proton symport
   Dodecanoate (n-C12:0) [periplasm] + H+ [periplasm] -> Dodecanoate (n-C12:0) [cytosol] + H+ [cytosol]

12. Iron (II) transport via ABC system
   ATP [cytosol] + H2O [cytosol] + Fe2+ [extracellular space] -> ADP [cytosol] + Fe2+ [cytosol] + H+ [cytosol] + Phosphate [cytosol]
   Genes: WP_010420951.1

13. Ferric iron uptake, plasma membrane
   Fe3+ [extracellular space] -> Fe3+ [cytosol]

14. Folate transport via proton simport
   H+ [extracellular space] + Folate [extracellular space] <-> H+ [cytosol] + Folate [cytosol]

15. Fumarate reversible transport via symport
   Fumarate [extracellular space] + H+ [extracellular space] <-> Fumarate [cytosol] + H+ [cytosol]
   Genes: WP_010423718.1

16. D-glucose transport via PEP:Pyr PTS
   Phosphoenolpyruvate [cytosol] + D-Glucose [extracellular space] -> D-Glucose 6-phosphate [cytosol] + Pyruvate [cytosol]

17. D-glucuronate transport via proton symport, reversible
   D-Glucuronate [extracellular space] + H+ [extracellular space] <-> D-Glucuronate [cytosol] + H+ [cytosol]

18. L glutamate transport via proton symport  reversible
   L-Glutamate [extracellular space] + H+ [extracellular space] <-> L-Glutamate [cytosol] + H+ [cytosol]
   Genes: WP_010423718.1

19. Na+/glutamate symport
   L-Glutamate [extracellular space] + Sodium [extracellular space] -> L-Glutamate [cytosol] + Sodium [cytosol]
   Genes: WP_010423718.1

20. Glycerol 3 phosphate transport in via proton symport
   Glycerol 3-phosphate [extracellular space] + H+ [extracellular space] -> Glycerol 3-phosphate [cytosol] + H+ [cytosol]
   Genes: WP_010420534.1

21. Glycine betaine transport via proton symport, reversible
   Glycine betaine [extracellular space] + H+ [extracellular space] <-> Glycine betaine [cytosol] + H+ [cytosol]

22. Glycerol-3-phosphate : phosphate antiporter
   Phosphate [cytosol] + Glycerol 3-phosphate [extracellular space] -> Glycerol 3-phosphate [cytosol] + Phosphate [extracellular space]
   Genes: WP_010420534.1

23. GMP transport inout via proton symport
   GMP [extracellular space] + H+ [extracellular space] <-> GMP [cytosol] + H+ [cytosol]

24. Hexadecanoate transport via proton symport
   H+ [periplasm] + Hexadecanoate (n-C16:0) [periplasm] -> H+ [cytosol] + Hexadecanoate (n-C16:0) [cytosol]

25. L histidine reversible transport via proton symport
   H+ [extracellular space] + L-Histidine [extracellular space] <-> H+ [cytosol] + L-Histidine [cytosol]

26. L-isoleucine transport via ABC system
   ATP [cytosol] + H2O [cytosol] + L-Isoleucine [extracellular space] -> ADP [cytosol] + H+ [cytosol] + L-Isoleucine [cytosol] + Phosphate [cytosol]

27. L leucine reversible transport via proton symport
   H+ [extracellular space] + L-Leucine [extracellular space] <-> H+ [cytosol] + L-Leucine [cytosol]

28. L malate reversible transport via proton symport
   H+ [extracellular space] + L-Malate [extracellular space] <-> H+ [cytosol] + L-Malate [cytosol]
   Genes: WP_010423718.1

29. MAN6P transport inout via proton symport
   H+ [extracellular space] + D-Mannose 6-phosphate [extracellular space] <-> H+ [cytosol] + D-Mannose 6-phosphate [cytosol]

30. Magnesium transport in/out via permease (no H+)
   Magnesium [extracellular space] -> Magnesium [cytosol]
   Genes: WP_010422027.1

31. Manganese transport in via proton symport
   H+ [extracellular space] + Mn2+ [extracellular space] -> H+ [cytosol] + Mn2+ [cytosol]

32. Sodium proton antiporter (H:NA is 2)
   Sodium [cytosol] + 2 H+ [extracellular space] -> 2 H+ [cytosol] + Sodium [extracellular space]
   Genes: WP_083831762.1

33. Nitrate transport in via nitrite antiport
   Nitrite [cytosol] + Nitrate [extracellular space] -> Nitrate [cytosol] + Nitrite [extracellular space]

34. O-antigen unit (O5) translocase
   H+ [periplasm] + Undecaprenyl diphosphate galactose-rhamnose-mannose-abequose-acetyl [cytosol] -> H+ [cytosol] + Undecaprenyl diphosphate galactose-rhamnose-mannose-abequose-acetyl [periplasm]

35. O-antigen unit (O5) translocase
   Undecaprenyl diphosphate galactose-rhamnose-mannose-abequose-acetyl [periplasm] -> Undecaprenyl diphosphate galactose-rhamnose-mannose-abequose-acetyl [extracellular space]

36. Octadecanoate transport via proton symport
   H+ [periplasm] + Octadecanoate (n-C18:0) [periplasm] -> H+ [cytosol] + Octadecanoate (n-C18:0) [cytosol]
   Genes: WP_029374850.1

37. Octadecenoate transport via proton symport
   H+ [periplasm] + Octadecenoate (n-C18:1) [periplasm] -> H+ [cytosol] + Octadecenoate (n-C18:1) [cytosol]
   Genes: WP_029374850.1

38. L phenylalanine reversible transport via proton symport
   H+ [extracellular space] + L-Phenylalanine [extracellular space] <-> H+ [cytosol] + L-Phenylalanine [cytosol]

39. Riboflavin transport in via proton symport
   H+ [extracellular space] + Riboflavin [extracellular space] -> H+ [cytosol] + Riboflavin [cytosol]

40. L-serine transport via ABC system (periplasm)
   ATP [cytosol] + H2O [cytosol] + L-Serine [periplasm] -> ADP [cytosol] + H+ [cytosol] + Phosphate [cytosol] + L-Serine [cytosol]

41. Spermidine transport via ABC system, EC 3.6.3.31
   ATP [cytosol] + H2O [cytosol] + Spermidine [extracellular space] -> ADP [cytosol] + H+ [cytosol] + Phosphate [cytosol] + Spermidine [cytosol]

42. Sulfur diffusion
   Sulfur [extracellular space] <-> Sulfur [cytosol]
   Genes: none (spontaneous)

43. Sulfate transport via ABC system, EC 3.6.3.25
   ATP [cytosol] + H2O [cytosol] + Sulfate [extracellular space] -> ADP [cytosol] + H+ [cytosol] + Phosphate [cytosol] + Sulfate [cytosol]

44. L threonine reversible transport via proton symport
   H+ [extracellular space] + L-Threonine [extracellular space] <-> H+ [cytosol] + L-Threonine [cytosol]

45. L tryptophan reversible transport via proton symport
   H+ [extracellular space] + L-Tryptophan [extracellular space] <-> H+ [cytosol] + L-Tryptophan [cytosol]

46. Tetradecanoate transport via proton symport
   H+ [periplasm] + Tetradecanoate (n-C14:0) [periplasm] -> H+ [cytosol] + Tetradecanoate (n-C14:0) [cytosol]

47. L tyrosine reversible transport via proton symport
   H+ [extracellular space] + L-Tyrosine [extracellular space] <-> H+ [cytosol] + L-Tyrosine [cytosol]

48. L valine reversible transport via proton symport
   H+ [extracellular space] + L-Valine [extracellular space] <-> H+ [cytosol] + L-Valine [cytosol]

Genes: WP_010420951.1, WP_010423718.1, WP_010420534.1, WP_010422027.1, WP_083831762.1, WP_029374850.1